Organism: Limnobaculum parvum. Proteins placed by automatic annotation (unreviewed entries).

Sub-pathway: prephenate from chorismate
Step 1 of 1: chorismate mutase (EC 5.4.99.5); prephenate dehydrogenase (EC 1.3.1.12). Genes: tyrA (HYN51_14050, A0A2Y9U1U5)
  chorismate = prephenate [RHEA:13897]
  prephenate + NAD(+) = 3-(4-hydroxyphenyl)pyruvate + CO2 + NADH [RHEA:13869]
Step 1 of 1: chorismate mutase (EC 5.4.99.5); prephenate dehydratase (EC 4.2.1.51). Genes: pheA (HYN51_14160, A0A2Y9U1A5)
  chorismate = prephenate [RHEA:13897]
  prephenate + H(+) = 3-phenylpyruvate + CO2 + H2O [RHEA:21648]

Pathway: prephenate biosynthesis (metabolic intermediate biosynthesis) in Limnobaculum parvum.
